Vancomycin resistance - Nocardia wallacei
KEGG pathway nwl01502
Organism: Nocardia wallacei (Prokaryotes > Bacteria > Actinomycetota > Nocardia)
Genes are placed on KEGG's reference pathway by orthology. The organism may not use every step.
Class: Human Diseases > Drug resistance: antimicrobial

Interactions and regulation (reference wiring, genes placed by orthology):
Key: -> activation, -| inhibition, => induced expression, =| repressed expression, --- binding, -+- dissociation, ..> indirect effect, -/- lost interaction, ... state change.
Vancomycin is linked to NWFMUON74_26200 [vanSAc] (relation type not given)
NWFMUON74_26200 [vanSAc] -> NWFMUON74_26210 [vanRAc] (phosphorylation)
NWFMUON74_26210 [vanRAc] => vanA; vanH; NWFMUON74_45700 [vanB]; NWFMUON74_26220 [vanY]/NWFMUON74_31560 [vanY]

Genes:
NWFMUON74_26200: two-component sensor histidine kinase [K18351; EC 2.7.13.3]
NWFMUON74_26210: DNA-binding response regulator [K18352]
vanA (NWFMUON74_45710): D-alanyl-D-alanine dipeptidase [K08641; EC 3.4.13.22]
ddl (NWFMUON74_20640): D-alanine--D-alanine ligase [K01921; EC 6.3.2.4]
alr (NWFMUON74_62920): alanine racemase [K01775; EC 5.1.1.1]
vanH (NWFMUON74_45690): lactate dehydrogenase [K18347; EC 1.1.1.-]
NWFMUON74_45700: putative D-alanine--D-lactate ligase [K15739; EC 6.1.2.1]
murF (NWFMUON74_48260): UDP-N-acetylmuramoyl-tripeptide--D-alanyl-D-alanine ligase [K01929; EC 6.3.2.10]
mraY (NWFMUON74_48250): phospho-N-acetylmuramoyl-pentapeptide-transferase [K01000; EC 2.7.8.13]
murG (NWFMUON74_48220): UDP-N-acetylglucosamine--N-acetylmuramyl-(pentapeptide) pyrophosphoryl-undecaprenol N-acetylglucosamine transferase [K02563; EC 2.4.1.227]
NWFMUON74_26220: hypothetical protein [K07260; EC 3.4.17.14]
NWFMUON74_31560: hypothetical protein [K07260; EC 3.4.17.14]
